Photosynthesis > photophosphorylation > linear electron flow
Trifolium pratense, MapMan bin assignment (PLAZA 5.0)

Identifier: 1.1.5
Parent bin: Photosynthesis > photophosphorylation
Child terms with annotated genes: Photosynthesis > photophosphorylation > linear electron flow > ferredoxin electron carrier activities (7); Photosynthesis > photophosphorylation > linear electron flow > ferredoxin-NADP reductase (FNR) activity (5)

Photosynthesis > photophosphorylation > linear electron flow > ferredoxin electron carrier activities (7):
- TPR.G4571
- TPR.G31942
- TPR.G17232
- TPR.G2133
- TPR.G2498
- TPR.G29030
- TPR.G37877

Photosynthesis > photophosphorylation > linear electron flow > ferredoxin-NADP reductase (FNR) activity (5):
- TPR.G14414
- TPR.G28051
- TPR.G1685
- TPR.G7664
- TPR.G10346
